# Chloroalkane and chloroalkene degradation - Pyrodictium abyssi
KEGG pathway pabi00625
Organism: Pyrodictium abyssi (Prokaryotes > Archaea > Thermoproteota > Pyrodictium)
The steps and any description are KEGG's general ones. This genome's genes are matched to them by orthology.
Class: Metabolism > Xenobiotics biodegradation and metabolism

## Reactions
  trans-3-Chloro-2-propene-1-ol => trans-3-Chloroallyl aldehyde. trans-3-Chloro-2-propene-1-ol + NAD+ <=> trans-3-Chloroallyl aldehyde + NADH + H+ (R05233, EC 1.1.1.1). Catalysed by alcohol dehydrogenase: PABY_22110.
  cis-3-Chloro-2-propene-1-ol => cis-3-Chloroallyl aldehyde. cis-3-Chloro-2-propene-1-ol + NAD+ <=> cis-3-Chloroallyl aldehyde + NADH + H+ (R05234, EC 1.1.1.1). Catalysed by alcohol dehydrogenase: PABY_22110.
